A KEGG organism pathway
Organism: Nilaparvata lugens (brown planthopper) (Eukaryotes > Animals > Insects > other Insecta)
Genes are placed on KEGG's reference pathway by orthology. The organism may not use every step.

## Reaction sequence 1
1) Palmitoyl-CoA => trans-Hexadec-2-enoyl-CoA. Palmitoyl-CoA + FAD <=> trans-Hexadec-2-enoyl-CoA + FADH2 (R01279, EC 1.3.3.6, 1.3.8.7, 1.3.8.9). Catalysed by acyl-CoA oxidase: ACOX1 (111064091), 120355182, 111047242, 111047257; acyl-CoA dehydrogenase: Mcad (111057743); very long chain acyl-CoA dehydrogenase: Acadvl (111057385).
2) trans-Hexadec-2-enoyl-CoA <=> (S)-3-Hydroxyhexadecanoyl-CoA. (S)-3-Hydroxyhexadecanoyl-CoA <=> trans-Hexadec-2-enoyl-CoA + H2O (R04738, EC 4.2.1.17). Catalysed by enoyl-CoA hydratase: 111060500, 111060505, 120355144, 120356729, 111059501; enoyl-CoA hydratase / long-chain 3-hydroxyacyl-CoA dehydrogenase: Mtpalpha (111051734).
3) (S)-3-Hydroxyhexadecanoyl-CoA <=> 3-Oxopalmitoyl-CoA. (S)-3-Hydroxyhexadecanoyl-CoA + NAD+ <=> 3-Oxopalmitoyl-CoA + NADH + H+ (R04737, EC 1.1.1.211, 1.1.1.35). Catalysed by 3-hydroxyacyl-CoA dehydrogenase: 111051364; enoyl-CoA hydratase / long-chain 3-hydroxyacyl-CoA dehydrogenase: Mtpalpha.
4) 3-Oxopalmitoyl-CoA <=> Tetradecanoyl-CoA + Acetyl-CoA. Tetradecanoyl-CoA + Acetyl-CoA <=> CoA + 3-Oxopalmitoyl-CoA (R03991, EC 2.3.1.16). Catalysed by acetyl-CoA acyltransferase 2: yip2 (111050307); acetyl-CoA acyltransferase: Mtpbeta (111045885), 111057619.
5) Tetradecanoyl-CoA => trans-Tetradec-2-enoyl-CoA. Tetradecanoyl-CoA + FAD <=> trans-Tetradec-2-enoyl-CoA + FADH2 (R03990, EC 1.3.3.6, 1.3.8.7, 1.3.8.9). Catalysed by acyl-CoA oxidase: ACOX1, 120355182, 111047242, 111047257; acyl-CoA dehydrogenase: Mcad; very long chain acyl-CoA dehydrogenase: Acadvl.
6) trans-Tetradec-2-enoyl-CoA <=> (S)-3-Hydroxytetradecanoyl-CoA. (S)-3-Hydroxytetradecanoyl-CoA <=> trans-Tetradec-2-enoyl-CoA + H2O (R04740, EC 4.2.1.17). Catalysed by enoyl-CoA hydratase: 111060500, 111060505, 120355144, 120356729, 111059501; enoyl-CoA hydratase / long-chain 3-hydroxyacyl-CoA dehydrogenase: Mtpalpha.
7) (S)-3-Hydroxytetradecanoyl-CoA <=> 3-Oxotetradecanoyl-CoA. (S)-3-Hydroxytetradecanoyl-CoA + NAD+ <=> 3-Oxotetradecanoyl-CoA + NADH (R04739, EC 1.1.1.211, 1.1.1.35). Catalysed by 3-hydroxyacyl-CoA dehydrogenase: 111051364; enoyl-CoA hydratase / long-chain 3-hydroxyacyl-CoA dehydrogenase: Mtpalpha.
8) 3-Oxotetradecanoyl-CoA <=> Lauroyl-CoA + Acetyl-CoA. Lauroyl-CoA + Acetyl-CoA <=> CoA + 3-Oxotetradecanoyl-CoA (R03858, EC 2.3.1.16). Catalysed by acetyl-CoA acyltransferase 2: yip2; acetyl-CoA acyltransferase: Mtpbeta, 111057619.
9) Lauroyl-CoA => 2-trans-Dodecenoyl-CoA. Lauroyl-CoA + FAD <=> 2-trans-Dodecenoyl-CoA + FADH2 (R03857, EC 1.3.3.6, 1.3.8.7). Catalysed by acyl-CoA oxidase: ACOX1, 120355182, 111047242, 111047257; acyl-CoA dehydrogenase: Mcad.
10) 2-trans-Dodecenoyl-CoA <=> (S)-3-Hydroxydodecanoyl-CoA. (S)-3-Hydroxydodecanoyl-CoA <=> 2-trans-Dodecenoyl-CoA + H2O (R04170, EC 4.2.1.17). Catalysed by enoyl-CoA hydratase: 111060500, 111060505, 120355144, 120356729, 111059501; enoyl-CoA hydratase / long-chain 3-hydroxyacyl-CoA dehydrogenase: Mtpalpha.
11) (S)-3-Hydroxydodecanoyl-CoA <=> 3-Oxododecanoyl-CoA. (S)-3-Hydroxydodecanoyl-CoA + NAD+ <=> 3-Oxododecanoyl-CoA + NADH + H+ (R04741, EC 1.1.1.211, 1.1.1.35). Catalysed by 3-hydroxyacyl-CoA dehydrogenase: 111051364; enoyl-CoA hydratase / long-chain 3-hydroxyacyl-CoA dehydrogenase: Mtpalpha.
12) 3-Oxododecanoyl-CoA <=> Decanoyl-CoA + Acetyl-CoA. Decanoyl-CoA + Acetyl-CoA <=> CoA + 3-Oxododecanoyl-CoA (R04742, EC 2.3.1.16). Catalysed by acetyl-CoA acyltransferase 2: yip2; acetyl-CoA acyltransferase: Mtpbeta, 111057619.
13) Decanoyl-CoA => trans-Dec-2-enoyl-CoA. Decanoyl-CoA + FAD <=> trans-Dec-2-enoyl-CoA + FADH2 (R04754, EC 1.3.3.6, 1.3.8.7). Catalysed by acyl-CoA oxidase: ACOX1, 120355182, 111047242, 111047257; acyl-CoA dehydrogenase: Mcad.
14) trans-Dec-2-enoyl-CoA <=> (S)-Hydroxydecanoyl-CoA. (S)-Hydroxydecanoyl-CoA <=> trans-Dec-2-enoyl-CoA + H2O (R04744, EC 4.2.1.17). Catalysed by enoyl-CoA hydratase: 111060500, 111060505, 120355144, 120356729, 111059501; enoyl-CoA hydratase / long-chain 3-hydroxyacyl-CoA dehydrogenase: Mtpalpha.
15) (S)-Hydroxydecanoyl-CoA <=> 3-Oxodecanoyl-CoA. (S)-Hydroxydecanoyl-CoA + NAD+ <=> 3-Oxodecanoyl-CoA + NADH + H+ (R04743, EC 1.1.1.211, 1.1.1.35). Catalysed by 3-hydroxyacyl-CoA dehydrogenase: 111051364; enoyl-CoA hydratase / long-chain 3-hydroxyacyl-CoA dehydrogenase: Mtpalpha.
16) 3-Oxodecanoyl-CoA <=> Octanoyl-CoA + Acetyl-CoA. Octanoyl-CoA + Acetyl-CoA <=> CoA + 3-Oxodecanoyl-CoA (R03778, EC 2.3.1.16). Catalysed by acetyl-CoA acyltransferase 2: yip2; acetyl-CoA acyltransferase: Mtpbeta, 111057619.
17) Octanoyl-CoA => trans-Oct-2-enoyl-CoA. Octanoyl-CoA + FAD <=> trans-Oct-2-enoyl-CoA + FADH2 (R03777, EC 1.3.3.6, 1.3.8.7). Catalysed by acyl-CoA oxidase: ACOX1, 120355182, 111047242, 111047257; acyl-CoA dehydrogenase: Mcad.
18) trans-Oct-2-enoyl-CoA <=> (S)-3-Hydroxyoctanoyl-CoA. (S)-3-Hydroxyoctanoyl-CoA <=> trans-Oct-2-enoyl-CoA + H2O (R04746, EC 4.2.1.17). Catalysed by enoyl-CoA hydratase: 111060500, 111060505, 120355144, 120356729, 111059501; enoyl-CoA hydratase / long-chain 3-hydroxyacyl-CoA dehydrogenase: Mtpalpha.
19) (S)-3-Hydroxyoctanoyl-CoA <=> 3-Oxooctanoyl-CoA. (S)-3-Hydroxyoctanoyl-CoA + NAD+ <=> 3-Oxooctanoyl-CoA + NADH + H+ (R04745, EC 1.1.1.211, 1.1.1.35). Catalysed by 3-hydroxyacyl-CoA dehydrogenase: 111051364; enoyl-CoA hydratase / long-chain 3-hydroxyacyl-CoA dehydrogenase: Mtpalpha.
20) 3-Oxooctanoyl-CoA <=> Hexanoyl-CoA + Acetyl-CoA. Hexanoyl-CoA + Acetyl-CoA <=> CoA + 3-Oxooctanoyl-CoA (R04747, EC 2.3.1.16). Catalysed by acetyl-CoA acyltransferase 2: yip2; acetyl-CoA acyltransferase: Mtpbeta, 111057619.
21) Hexanoyl-CoA => trans-Hex-2-enoyl-CoA. Hexanoyl-CoA + FAD <=> trans-Hex-2-enoyl-CoA + FADH2 (R04751, EC 1.3.3.6, 1.3.8.1, 1.3.8.5, 1.3.8.7). Catalysed by acyl-CoA oxidase: ACOX1, 120355182, 111047242, 111047257; butyryl-CoA dehydrogenase: 111046144, 111046729, 111049576; acyl-CoA dehydrogenase: Mcad; short-chain 2-methylacyl-CoA dehydrogenase: 120351105, 120351214, 120351215, 111045258.
22) trans-Hex-2-enoyl-CoA <=> (S)-Hydroxyhexanoyl-CoA. (S)-Hydroxyhexanoyl-CoA <=> trans-Hex-2-enoyl-CoA + H2O (R04749, EC 4.2.1.17). Catalysed by enoyl-CoA hydratase: 111060500, 111060505, 120355144, 120356729, 111059501; enoyl-CoA hydratase / long-chain 3-hydroxyacyl-CoA dehydrogenase: Mtpalpha.
23) (S)-Hydroxyhexanoyl-CoA <=> 3-Oxohexanoyl-CoA. (S)-Hydroxyhexanoyl-CoA + NAD+ <=> 3-Oxohexanoyl-CoA + NADH + H+ (R04748, EC 1.1.1.211, 1.1.1.35). Catalysed by 3-hydroxyacyl-CoA dehydrogenase: 111051364; enoyl-CoA hydratase / long-chain 3-hydroxyacyl-CoA dehydrogenase: Mtpalpha.
24) 3-Oxohexanoyl-CoA <=> Butanoyl-CoA + Acetyl-CoA. Acetyl-CoA + Butanoyl-CoA <=> CoA + 3-Oxohexanoyl-CoA (R01177, EC 2.3.1.16, 2.3.1.9). Catalysed by acetyl-CoA C-acetyltransferase: 111059604; acetyl-CoA acyltransferase 2: yip2; acetyl-CoA acyltransferase: Mtpbeta, 111057619.
25) Butanoyl-CoA => Crotonoyl-CoA. Butanoyl-CoA + FAD <=> FADH2 + Crotonoyl-CoA (R01175, EC 1.3.3.6, 1.3.8.1, 1.3.8.7). Catalysed by acyl-CoA oxidase: ACOX1, 120355182, 111047242, 111047257; butyryl-CoA dehydrogenase: 111046144, 111046729, 111049576; acyl-CoA dehydrogenase: Mcad; short-chain 2-methylacyl-CoA dehydrogenase: 120351105, 120351214, 120351215, 111045258.
26) Crotonoyl-CoA <=> (S)-3-Hydroxybutanoyl-CoA. (S)-3-Hydroxybutanoyl-CoA <=> Crotonoyl-CoA + H2O (R03026, EC 4.2.1.17). Catalysed by enoyl-CoA hydratase: 111060500, 111060505, 120355144, 120356729, 111059501; enoyl-CoA hydratase / long-chain 3-hydroxyacyl-CoA dehydrogenase: Mtpalpha.
27) (S)-3-Hydroxybutanoyl-CoA <=> Acetoacetyl-CoA. (S)-3-Hydroxybutanoyl-CoA + NAD+ <=> Acetoacetyl-CoA + NADH + H+ (R01975, EC 1.1.1.35). Catalysed by 3-hydroxyacyl-CoA dehydrogenase: 111051364.
28) Acetoacetyl-CoA <=> Acetyl-CoA. 2 Acetyl-CoA <=> CoA + Acetoacetyl-CoA (R00238, EC 2.3.1.16, 2.3.1.9). Catalysed by acetyl-CoA C-acetyltransferase: 111059604; acetyl-CoA acyltransferase 2: yip2; acetyl-CoA acyltransferase: Mtpbeta, 111057619.

## Further reactions
- Hexadecanoic acid <=> Palmitoyl-CoA. ATP + Hexadecanoic acid + CoA <=> AMP + Palmitoyl-CoA + Diphosphate (R01280, EC 6.2.1.3). Catalysed by long-chain-fatty-acid---CoA ligase: 111043579, Acsl (111053803); long-chain-fatty-acid---CoA ligase: 111046792.
- L-Palmitoylcarnitine => Palmitoyl-CoA. Palmitoyl-CoA + L-Carnitine <=> CoA + L-Palmitoylcarnitine (R01923, EC 2.3.1.21). Catalysed by carnitine O-palmitoyltransferase 1, liver isoform: whd (111057646); carnitine O-palmitoyltransferase 2: CPT2 (111050267).
- Glutaryl-CoA => Crotonoyl-CoA. Glutaryl-CoA + FAD <=> FADH2 + Crotonoyl-CoA + CO2 (R02487, EC 1.3.8.6). Catalysed by glutaryl-CoA dehydrogenase: 111058895.
- cis,cis-3,6-Dodecadienoyl-CoA <=> trans,cis-Lauro-2,6-dienoyl-CoA (R04756, EC 5.3.3.8). Catalysed by Delta3-Delta2-enoyl-CoA isomerase: 120356714, 111046499; Delta3-Delta2-enoyl-CoA isomerase: Dci (111052224).
- Primary alcohol <=> Aldehyde. Primary alcohol + NAD+ <=> Aldehyde + NADH + H+ (R00623, EC 1.1.1.1). Catalysed by S-(hydroxymethyl)glutathione dehydrogenase / alcohol dehydrogenase: Fdh (111049392).
- Aldehyde <=> Fatty acid. Aldehyde + NAD+ + H2O <=> Fatty acid + NADH + H+ (R00631, EC 1.2.1.3). Catalysed by aldehyde dehydrogenase (NAD+): 111063401, 111053262; aldehyde dehydrogenase family 7 member A1: Aldh7A1 (111050583).

Name of this pathway: Fatty acid degradation - Nilaparvata lugens (brown planthopper)
KEGG pathway nlu00071
Class: Metabolism > Lipid metabolism

## Modules complete in this genome
- beta-Oxidation, acyl-CoA synthesis (M00086)
- beta-Oxidation (M00087)
